Pathway: Ribosome - Halostagnicola larsenii
KEGG pathway hlr03010
Organism: Halostagnicola larsenii (Prokaryotes > Archaea > Methanobacteriota > Halostagnicola)
Projected from a reference pathway through KEGG orthologs, so not all of it need apply to this organism.
Class: Genetic Information Processing > Translation

Genes
HALLA_12460: 16S ribosomal RNA [K01977]
HALLA_18550: 16S ribosomal RNA [K01977]
HALLA_12470: 23S ribosomal RNA [K01980]
HALLA_18540: 23S ribosomal RNA [K01980]
HALLA_12475: 5S ribosomal RNA [K01985]
HALLA_18535: 5S ribosomal RNA [K01985]
HALLA_09740: 30S ribosomal protein S3 [K02984]
HALLA_15530: 30S ribosomal protein S4 [K02987]
HALLA_16535: 30S ribosomal protein S6 [K02991]
HALLA_15405: 30S ribosomal protein S8 [K02995]
HALLA_12560: 30S ribosomal protein S17 [K02962]
HALLA_17805: 30S ribosomal protein S19 [K02966]
rps24e (HALLA_17670): 30S ribosomal protein S24 [K02974]
HALLA_08070: 30S ribosomal protein S27 [K02978]
HALLA_17675: 30S ribosomal protein S27 [K02977]
rps28e (HALLA_13965): 30S ribosomal protein S28 [K02979]
HALLA_13905: 30S ribosomal protein S2 [K02967]
HALLA_15500: 30S ribosomal protein S3 [K02982]
HALLA_13855: 30S ribosomal protein S4 [K02986]
HALLA_15570: 30S ribosomal protein S5 [K02988]
HALLA_05205: 30S ribosomal protein S7 [K02992]
HALLA_15545: 30S ribosomal protein S8 [K02994]
HALLA_13885: 30S ribosomal protein S9 [K02996]
HALLA_08635: 30S ribosomal protein S10 [K02946]
rps10p (HALLA_17565): 30S ribosomal protein S10 [K02946]
HALLA_13860: 30S ribosomal protein S11 [K02948]
HALLA_05200: 30S ribosomal protein S12 [K02950]
HALLA_13850: 30S ribosomal protein S13 [K02952]
HALLA_15540: 30S ribosomal protein S14 [K02954]
HALLA_09725: 30S ribosomal protein S15 [K02956]
HALLA_15515: 30S ribosomal protein S17 [K02961]
rps19p (HALLA_15490): 30S ribosomal protein S19 [K02965]
rpl4lp (HALLA_15475): 50S ribosomal protein L4 [K02930]
rpl7ae (HALLA_13960): 50S ribosomal protein L7 [K02936]
HALLA_06145: 50S ribosomal protein L16 [K02866]
HALLA_07400: 50S ribosomal protein L15 [K02877]
HALLA_13875: 50S ribosomal protein L18 [K02883]
HALLA_05270: 50S ribosomal protein LX [K02944]
rpl19e (HALLA_15560): 50S ribosomal protein L19 [K02885]
HALLA_14235: 50S ribosomal protein L21 [K02889]
HALLA_13970: 50S ribosomal protein L24 [K02896]
HALLA_05245: 50S ribosomal protein L31 [K02910]
HALLA_15555: 50S ribosomal protein L32 [K02912]
HALLA_12955: 50S ribosomal protein L37 [K02922]
HALLA_10165: 50S ribosomal protein L37 [K02921]
HALLA_05240: 50S ribosomal protein L39 [K02924]
rpl40e (HALLA_16815): 50S ribosomal protein L40 [K02927]
rpl44e (HALLA_08065): 50S ribosomal protein L44 [K02929]
HALLA_11205: 50S ribosomal protein L1 [K02863]
rpl2p (HALLA_15485): 50S ribosomal protein L2P [K02886]
HALLA_15470: 50S ribosomal protein L3 [K02906]
HALLA_15535: 50S ribosomal protein L5 [K02931]
HALLA_15550: 50S ribosomal protein L6 [K02933]
HALLA_11200: 50S ribosomal protein L10 [K02864]
HALLA_11215: 50S ribosomal protein L11 [K02867]
rpl12p (HALLA_11195): 50S ribosomal protein L12 [K02869]
HALLA_13880: 50S ribosomal protein L13 [K02871]
HALLA_15520: 50S ribosomal protein L14 [K02874]
HALLA_15580: 50S ribosomal protein L15 [K02876]
HALLA_15565: 50S ribosomal protein L18 [K02881]
HALLA_15495: 50S ribosomal protein L22 [K02890]
HALLA_15480: 50S ribosomal protein L23 [K02892]
rpl24p (HALLA_15525): 50S ribosomal protein L24 [K02895]
HALLA_15505: 50S ribosomal protein L29 [K02904]
HALLA_15575: 50S ribosomal protein L30 [K02907]
